Pentose phosphate pathway - Caloranaerobacter azorensis
KEGG pathway cazo00030
Organism: Caloranaerobacter azorensis (Prokaryotes > Bacteria > other Bacillota > Caloranaerobacter)
The steps and any description are KEGG's general ones. This genome's genes are matched to them by orthology.
Class: Metabolism > Carbohydrate metabolism

[Pentose phosphate pathway, non-oxidative phase, fructose-6P => ribose-5P (module M00007, complete in this genome)]
1) D-Fructose 6-phosphate + D-Glyceraldehyde 3-phosphate <=> D-Erythrose 4-phosphate + D-Xylulose 5-phosphate (R01067, EC 2.2.1.1). Catalysed by transketolase: G3A45_06295, G3A45_06300, G3A45_10150, G3A45_10155.
2) D-Erythrose 4-phosphate + D-Fructose 6-phosphate <=> Sedoheptulose 7-phosphate + D-Glyceraldehyde 3-phosphate. Sedoheptulose 7-phosphate + D-Glyceraldehyde 3-phosphate <=> D-Erythrose 4-phosphate + D-Fructose 6-phosphate (R08575, EC 2.2.1.2). Catalysed by transaldolase: fsa (G3A45_10590).
3) Sedoheptulose 7-phosphate + D-Glyceraldehyde 3-phosphate <=> D-Ribose 5-phosphate + D-Xylulose 5-phosphate (R01641, EC 2.2.1.1). Catalysed by transketolase: G3A45_06295, G3A45_06300, G3A45_10150, G3A45_10155.
4) D-Xylulose 5-phosphate <=> D-Ribulose 5-phosphate. D-Ribulose 5-phosphate <=> D-Xylulose 5-phosphate (R01529, EC 5.1.3.1). Catalysed by ribulose-phosphate 3-epimerase: G3A45_02345.
5) D-Ribulose 5-phosphate <=> D-Ribose 5-phosphate. D-Ribose 5-phosphate <=> D-Ribulose 5-phosphate (R01056, EC 5.3.1.6). Catalysed by ribose 5-phosphate isomerase B: rpiB (G3A45_10490).

[Pentose phosphate pathway (Pentose phosphate cycle) (module M00004, partly present)]
1) beta-D-Glucose 6-phosphate => D-Glucono-1,5-lactone 6-phosphate. Reaction R02736 or R10907. No gene is listed for this step.
2) D-Glucono-1,5-lactone 6-phosphate => 6-Phospho-D-gluconate. Reaction R02035. No gene is listed for this step.
3) 6-Phospho-D-gluconate => D-Ribulose 5-phosphate. Reaction R01528 or R10221. No gene is listed for this step.
4) D-Ribulose 5-phosphate <=> D-Xylulose 5-phosphate. Reaction R01529 (G3A45_02345), as in step 4 of module M00007.
5) From the product of step 3: D-Ribulose 5-phosphate <=> D-Ribose 5-phosphate. Reaction R01056 (rpiB), as in step 5 of module M00007.
6) D-Ribose 5-phosphate + D-Xylulose 5-phosphate <=> Sedoheptulose 7-phosphate + D-Glyceraldehyde 3-phosphate. Reaction R01641 (G3A45_06295, G3A45_06300, G3A45_10150, G3A45_10155), as in step 3 of module M00007.
7) Sedoheptulose 7-phosphate + D-Glyceraldehyde 3-phosphate <=> D-Erythrose 4-phosphate + D-Fructose 6-phosphate. Reaction R08575 (fsa), as in step 2 of module M00007.
8) D-Erythrose 4-phosphate + D-Xylulose 5-phosphate <=> D-Fructose 6-phosphate + D-Glyceraldehyde 3-phosphate. Reaction R01067 (G3A45_06295, G3A45_06300, G3A45_10150, G3A45_10155), as in step 1 of module M00007.
9) D-Fructose 6-phosphate <=> alpha-D-Glucose 6-phosphate. alpha-D-Glucose 6-phosphate <=> D-Fructose 6-phosphate (R13199, EC 5.3.1.9). Catalysed by glucose-6-phosphate isomerase: G3A45_12520.
10) alpha-D-Glucose 6-phosphate <=> beta-D-Glucose 6-phosphate (R02739, EC 5.3.1.9). Catalysed by glucose-6-phosphate isomerase: G3A45_12520.

[Formaldehyde assimilation, ribulose monophosphate pathway (module M00345, partly present)]
1) D-Ribulose 5-phosphate + Formaldehyde <=> D-arabino-Hex-3-ulose 6-phosphate. Reaction R05338. No gene is listed for this step.
2) D-arabino-Hex-3-ulose 6-phosphate <=> D-Fructose 6-phosphate. Reaction R05339. No gene is listed for this step.
3) D-Fructose 6-phosphate => D-Fructose 1,6-bisphosphate. ATP + D-Fructose 6-phosphate <=> ADP + D-Fructose 1,6-bisphosphate (R00756, EC 2.7.1.11). Catalysed by 6-phosphofructokinase 1: pfkA (G3A45_05960).
4) D-Fructose 1,6-bisphosphate <=> D-Glyceraldehyde 3-phosphate. D-Fructose 1,6-bisphosphate <=> Glycerone phosphate + D-Glyceraldehyde 3-phosphate (R01068, EC 4.1.2.13). Catalysed by fructose-bisphosphate aldolase, class II: G3A45_10595.

[Further reactions]
  D-Ribose 5-phosphate <=> 5-Phospho-alpha-D-ribose 1-diphosphate. ATP + D-Ribose 5-phosphate <=> AMP + 5-Phospho-alpha-D-ribose 1-diphosphate (R01049, EC 2.7.6.1). Catalysed by ribose-phosphate pyrophosphokinase: G3A45_12635.
  D-Fructose 1,6-bisphosphate => D-Fructose 6-phosphate. D-Fructose 1,6-bisphosphate + H2O <=> D-Fructose 6-phosphate + Orthophosphate (R00762, EC 3.1.3.11). Catalysed by fructose-1,6-bisphosphatase II: glpX (G3A45_10580), glpX (G3A45_10585).
  alpha-D-Glucose 6-phosphate <=> beta-D-Fructose 6-phosphate (R02740, EC 5.3.1.9). Catalysed by glucose-6-phosphate isomerase: G3A45_12520.
  alpha-D-Ribose 1-phosphate <=> D-Ribose 5-phosphate (R01057, EC 5.4.2.2, 5.4.2.7). Catalysed by phosphoglucomutase: G3A45_09765; phosphopentomutase: G3A45_01100.
  2-Deoxy-D-ribose 1-phosphate <=> 2-Deoxy-D-ribose 5-phosphate (R02749, EC 5.4.2.7). Catalysed by phosphopentomutase: G3A45_01100.
  2-Deoxy-D-ribose 5-phosphate <=> D-Glyceraldehyde 3-phosphate. 2-Deoxy-D-ribose 5-phosphate <=> D-Glyceraldehyde 3-phosphate + Acetaldehyde (R01066, EC 4.1.2.4). Catalysed by deoxyribose-phosphate aldolase: deoC (G3A45_05050).

[Modules complete in this genome]
  PRPP biosynthesis, ribose-5P => PRPP (M00005)
  Pentose phosphate pathway, non-oxidative phase, fructose-6P => ribose-5P (M00007)
